Target: Gcn1
Organism: Rattus norvegicus (translated from human by orthology)
Identifier: F1LRI5

Regulation collected from pathway and interaction resources:
Myc (Myc proto-oncogene protein) activates Gcn1 [Lit-BM-17, SPIKE; PMID 17314511, 17353931, 20936779, 17093053]
Myc (Myc proto-oncogene protein) represses transcription of Gcn1 [ENCODE-proximal, TFactS; PMID 11085504]
Binding partners, no direction known: Wipi2 [SPIKE; PMID 20562859]